# Cytosolic DNA-sensing pathway - Serinus canaria (common canary)
KEGG pathway scan04623
Organism: Serinus canaria (common canary) (Eukaryotes > Animals > Birds > Passeriformes)
Projected from a reference pathway through KEGG orthologs, so not all of it need apply to this organism.
Class: Organismal Systems > Immune system

Interactions and regulation (reference wiring, genes placed by orthology)
  Key: -> activation, -| inhibition, => induced expression, =| repressed expression, --- binding, -+- dissociation, ..> indirect effect, -/- lost interaction, ... state change.
  DNASE2B -| DNA (indirect effect)
  DNA -> CGAS; DDX41
  DNA -> RIGI (indirect effect)
  DDX41 -> STING1
  CGAS => Cyclic GMP-AMP
  Cyclic GMP-AMP -> STING1 (binding/association)
  RIGI -> MAVS
  MAVS -> NFKB1 (indirect effect)
  MAVS --- STING1
  NFKB1 => IL6
  SAMHD1 -| DNA (indirect effect)
  ADAR -| DNA (indirect effect)
  the complex of ZDHHC1 + STING1 -> TBK1; IKBKE
  IKBKE --- IRF7
  IRF7 => IFNK/103819513 [IFNA]; 108962800 [IFNB]
  TBK1 --- IRF7
  RIPK1 -> CHUK/IKBKB (phosphorylation)
  CHUK/IKBKB phosphorylates NFKBIA
  NFKBIA -+- NFKB1
  NFKB1 => 103820034 [CCL4]/103820035 [CCL4]; 103820036 [CCL5]
  CASP8/103814506 [CASP8] -> CASP3/CASP7
  CASP3/CASP7 -> GSDME

Genes
  DNASE2B (103814925): deoxyribonuclease II [K01158; EC 3.1.22.1]
  CASP3 (103825669): caspase-3 isoform X1 [K02187; EC 3.4.22.56]
  FADD (103822220): FAS-associated death domain protein [K02373]
  NFKB1 (103826026): nuclear factor NF-kappa-B p105 subunit isoform X1 [K02580]
  RIPK1 (103817591): receptor-interacting serine/threonine-protein kinase 1 [K02861; EC 2.7.11.1]
  POLR2L (108963526): DNA-directed RNA polymerases I, II, and III subunit RPABC5 [K03007]
  POLR2K (103813837): DNA-directed RNA polymerases I, II, and III subunit RPABC4 [K03009]
  POLR2E (103821947): DNA-directed RNA polymerases I, II, and III subunit RPABC1 [K03013]
  POLR2F (103813248): DNA-directed RNA polymerases I, II, and III subunit RPABC2 [K03014]
  POLR2H (103815332): DNA-directed RNA polymerases I, II, and III subunit RPABC3 [K03016]
  POLR3A (103814015): DNA-directed RNA polymerase III subunit RPC1 [K03018; EC 2.7.7.6]
  POLR3K (103817744): DNA-directed RNA polymerase III subunit RPC11 [K03019]
  103816488: DNA-directed RNA polymerases I and III subunit RPAC2 [K03020]
  POLR3B (103813196): DNA-directed RNA polymerase III subunit RPC2 [K03021; EC 2.7.7.6]
  POLR3H (103813298): DNA-directed RNA polymerase III subunit RPC8 [K03022]
  POLR3G (115485099): DNA-directed RNA polymerase III subunit RPC7 [K03024]
  POLR3F (103819216): DNA-directed RNA polymerase III subunit RPC6 [K03025]
  POLR3D (103825360): DNA-directed RNA polymerase III subunit RPC4 [K03026]
  POLR1C (103821660): DNA-directed RNA polymerases I and III subunit RPAC1 [K03027]
  CASP7 (103813818): caspase-7 [K04397; EC 3.4.22.60]
  103814506: caspase-8-like [K04398; EC 3.4.22.61]
  CASP8 (103814507): caspase-8 isoform X1 [K04398; EC 3.4.22.61]
  CHUK (103814234): inhibitor of nuclear factor kappa-B kinase subunit alpha isoform X2 [K04467; EC 2.7.11.10]
  IL1B (103822662): interleukin-1 beta isoform X2 [K04519]
  NFKBIA (103826549): NF-kappa-B inhibitor alpha [K04734]
  IL6 (103813132): interleukin-6 [K05405]
  TBK1 (103820400): serine/threonine-protein kinase TBK1 isoform X1 [K05410; EC 2.7.11.10]
  103819513: interferon alpha [K05414]
  IFNK (115485133): interferon kappa [K05414]
  108962800: interferon beta [K05415]
  IL18 (103822985): interleukin-18 isoform X1 [K05482]
  IKBKB (103822735): inhibitor of nuclear factor kappa-B kinase subunit beta [K07209; EC 2.7.11.10]
  IKBKE (103822391): inhibitor of nuclear factor kappa-B kinase subunit epsilon isoform X3 [K07211; EC 2.7.11.10]
  MLKL (103816664): mixed lineage kinase domain-like [K08849; EC 2.7.11.1]
  IRF7 (103824089): interferon regulatory factor 7 [K09447]
  103820036: C-C motif chemokine 5 [K12499]
  RIGI (103821258): ATP-dependent RNA helicase DDX58 [K12646; EC 5.6.2.6]
  MAVS (103823098): mitochondrial antiviral-signaling protein [K12648]
  STING1 (103817453): stimulator of interferon genes protein isoform X1 [K12654]
  103820034: C-C motif chemokine 4 [K12964]
  103820035: C-C motif chemokine 4 [K12964]
  ADAR (103823962): double-stranded RNA-specific adenosine deaminase isoform X2 [K12968; EC 3.5.4.37]
  DDX41 (103817366): probable ATP-dependent RNA helicase DDX41 [K13116; EC 5.6.2.7]
  POLR3E (103817673): DNA-directed RNA polymerase III subunit RPC5 [K14721]
  G3BP1 (103817321): ras GTPase-activating protein-binding protein 1 isoform X1 [K17265; EC 5.6.2.5, 5.6.2.3]
  CGAS (103822607): cyclic GMP-AMP synthase [K17834; EC 2.7.7.86]
  ZDHHC1 (103816683): palmitoyltransferase ZDHHC1/11 [K20027; EC 2.3.1.225]
  GSDME (103812885): gasdermin-E [K22146]
  SAMHD1 (103823687): deoxynucleoside triphosphate triphosphohydrolase SAMHD1 [K22544; EC 3.1.5.-]
